MapMan bin: RNA biosynthesis > DNA-dependent RNA polymerase complexes > RNA polymerase V complex > subunit NRPE5
Species: Physcomitrium patens
Database: MapMan bin assignment (MapMan store resource 542)
Identifier: 15.1.5.5
Parent bin: RNA biosynthesis > DNA-dependent RNA polymerase complexes > RNA polymerase V complex

Genes assigned to this bin (2):
- pp3c10_21990v3.1
- pp3c6_19940v3.1
